UDP-alpha-D-glucuronate biosynthesis in Tigriopus californicus

Class: Nucleotide-sugar biosynthesis. Proteins placed by automatic annotation (unreviewed entries).

Sub-pathway: UDP-alpha-D-glucuronate from UDP-alpha-D-glucose
Step 1 of 1: UDP-glucose 6-dehydrogenase (EC 1.1.1.22). Genes: TCAL_02639 (A0A553NG06)
  UDP-alpha-D-glucose + 2 NAD(+) + H2O = UDP-alpha-D-glucuronate + 2 NADH + 3 H(+) [RHEA:23596]
